Organism: Colletotrichum fructicola Nara gc5. Proteins placed by automatic annotation (unreviewed entries).

Other members. Genes: XYR1 (CGGC5_v012358, A0A7J6IS73)

Pathway: D-xylose degradation (carbohydrate metabolism) in Colletotrichum fructicola Nara gc5.
